AGORA2 Eggerthella lenta AB8n2: Glycerophospholipid metabolism (part 2 of 2)
Organism: Eggerthella lenta AB8n2
149 reactions and 50 genes.

- 1-isohexadecanoyl-sn-glycerol 3-phosphate (14-methyl-pentadecanoyl, iso-C16) + fa6coa,Iso-C16:0 CoA Isohexadecanoyl-CoA → Coenzyme A + proton + 1,2-diisohexadecanoyl-sn-glycerol 3-phosphate (14-methyl-pentadecanoyl, iso-C16) in the cytosol. isohexadecanoyl-1-acylglycerol-3-phosphate O-acyltransferase (EC 2.3.1.51), encoded by Eggerthella_lenta_AB8n2.CDS.179 or Eggerthella_lenta_AB8n2.CDS.179_CDS.
- CTP + proton + 1,2-diisohexadecanoyl-sn-glycerol 3-phosphate (14-methyl-pentadecanoyl, iso-C16) → CDP-1,2-diisohexadecanoylglycerol (14-methyl-pentadecanoyl, iso-C16) + Diphosphate in the cytosol. isohexadecanoyl-phosphatidate cytidylyltransferase (EC 2.7.7.41), encoded by Eggerthella_lenta_AB8n2.CDS.2466_CDS or Eggerthella_lenta_AB8n2.CDS.2466.
- CDP-1,2-diisohexadecanoylglycerol (14-methyl-pentadecanoyl, iso-C16) + Glycerol 3-phosphate → CMP + proton + Phosphatidylglycerophosphate (14-methylpentadecanoyl, iso-C16) in the cytosol. isohexadecanoyl-CDPdiacylglycerolsn-glycerol-3-phosphate 3-phosphatidyltransferase (EC 2.7.8.5), encoded by Eggerthella_lenta_AB8n2.CDS.388_CDS or Eggerthella_lenta_AB8n2.CDS.434 or Eggerthella_lenta_AB8n2.CDS.434_CDS or Eggerthella_lenta_AB8n2.CDS.388.
- Glycerol 3-phosphate + fa11coa, Iso-C17:0 CoA Isoheptadecanoyl-CoA → 1-isoheptadecanoyl-sn-glycerol 3-phosphate (15-methyl-hexadecanoyl, iso-C17) + Coenzyme A in the cytosol. isoheptadecanoyl-glycerol-3-phosphate O-acyltransferase (EC 2.3.1.15), encoded by (Eggerthella_lenta_AB8n2.CDS.183 or Eggerthella_lenta_AB8n2.CDS.183_CDS) and (Eggerthella_lenta_AB8n2.CDS.209 or Eggerthella_lenta_AB8n2.CDS.209_CDS).
- 1-isoheptadecanoyl-sn-glycerol 3-phosphate (15-methyl-hexadecanoyl, iso-C17) + fa11coa, Iso-C17:0 CoA Isoheptadecanoyl-CoA → Coenzyme A + 1,2-diisoheptadecanoyl-sn-glycerol 3-phosphate (15-methyl-hexadecanoyl, iso-C17) in the cytosol. isoheptadecanoyl-1-acylglycerol-3-phosphate O-acyltransferase (EC 2.3.1.51), encoded by Eggerthella_lenta_AB8n2.CDS.179_CDS or Eggerthella_lenta_AB8n2.CDS.179.
- CTP + proton + 1,2-diisoheptadecanoyl-sn-glycerol 3-phosphate (15-methyl-hexadecanoyl, iso-C17) → CDP-1,2-diisoheptadecanoylglycerol (15-methyl-hexadecanoyl, iso-C17) + Diphosphate in the cytosol. isoheptadecanoyl-phosphatidate cytidylyltransferase (EC 2.7.7.41), encoded by Eggerthella_lenta_AB8n2.CDS.2466 or Eggerthella_lenta_AB8n2.CDS.2466_CDS.
- CDP-1,2-diisoheptadecanoylglycerol (15-methyl-hexadecanoyl, iso-C17) + Glycerol 3-phosphate → CMP + proton + Phosphatidylglycerophosphate (15-methyl-hexadecanoyl, iso-C17) in the cytosol. isoheptadecanoyl-CDPdiacylglycerolsn-glycerol-3-phosphate 3-phosphatidyltransferase (EC 2.7.8.5), encoded by Eggerthella_lenta_AB8n2.CDS.388_CDS or Eggerthella_lenta_AB8n2.CDS.434 or Eggerthella_lenta_AB8n2.CDS.434_CDS or Eggerthella_lenta_AB8n2.CDS.388.
- Water + Phosphatidylglycerophosphate (15-methyl-hexadecanoyl, iso-C17) → Phosphatidylglycerol (15-methyl-hexadecanoyl, iso-C17) + hydrogenphosphate in the cytosol. isoheptadecanoyl-Phosphatidylglycerophosphate phosphohydrolase (EC 3.1.3.27), no gene assigned.
- CDP-1,2-diisoheptadecanoylglycerol (15-methyl-hexadecanoyl, iso-C17) + L-serine → CMP + proton + Phosphatidylserine (15-methyl-hexadecanoyl, iso-C17) in the cytosol. isoheptadecanoyl-CDPdiacylglycerol-serine O-phosphatidyltransferase (EC 2.7.8.8), no gene assigned.
- proton + Phosphatidylserine (15-methyl-hexadecanoyl, iso-C17) → Carbon dioxide + Phosphatidylethanolamine (15-methyl-hexadecanoyl, iso-C17) in the cytosol. isoheptadecanoyl-phosphatidylserine decarboxylase (EC 4.1.1.65), no gene assigned.
- CTP + Glycerol 3-phosphate + proton → CDPglycerol + Diphosphate in the cytosol. glycerol-3-phosphate cytidylyltransferase (EC 2.7.7.39), no gene assigned.
- Glycerol 3-phosphate + Nicotinamide adenine dinucleotide ⇌ Dihydroxyacetone phosphate + proton + Nicotinamide adenine dinucleotide - reduced in the cytosol. Glycerol-3-Phosphate Dehydrogenase (NAD) (EC 1.1.1.94), encoded by (Eggerthella_lenta_AB8n2.CDS.184_CDS or Eggerthella_lenta_AB8n2.CDS.184) or (Eggerthella_lenta_AB8n2.CDS.184 or Eggerthella_lenta_AB8n2.CDS.184_CDS).
- Acyl coenzyme A + Dihydroxyacetone phosphate ⇌ 1-acylglycerone 3-phosphate(2-) + Coenzyme A + proton in the cytosol. Acyl-CoA:glycerone-phosphate O-acyltransferase, encoded by Eggerthella_lenta_AB8n2.CDS.2350 or Eggerthella_lenta_AB8n2.CDS.2350_CDS.
- Glycerol 3-phosphate + Nicotinamide adenine dinucleotide phosphate → Dihydroxyacetone phosphate + proton + Nicotinamide adenine dinucleotide phosphate - reduced in the cytosol. glycerol-3-phosphate dehydrogenase (NADP) (EC 1.1.1.94), encoded by (Eggerthella_lenta_AB8n2.CDS.184_CDS or Eggerthella_lenta_AB8n2.CDS.184) or (Eggerthella_lenta_AB8n2.CDS.184 or Eggerthella_lenta_AB8n2.CDS.184_CDS).
- CDP-1,2-dioctadecanoylglycerol + L-serine → CMP + proton + phosphatidylserine (dioctadecanoyl, n-C18:0) in the cytosol. Phosphatidylserine syntase (n-C18:0) (EC 2.7.8.8), no gene assigned.
- proton + phosphatidylserine (dioctadecanoyl, n-C18:0) → Carbon dioxide + phosphatidylethanolamine (dioctadecanoyl, n-C18:0) in the cytosol. Phosphatidylserine decarboxylase (n-C18:0) (EC 4.1.1.65), no gene assigned.
- 1,2-Diacyl-sn-glycerol (didodecanoyl, n-C12:0) + ATP → ADP + proton + 1,2-didodecanoyl-sn-glycerol 3-phosphate in the cytosol. diacylglycerol kinase (n-C12:0) (EC 2.7.1.107), encoded by Eggerthella_lenta_AB8n2.CDS.456 or Eggerthella_lenta_AB8n2.CDS.456_CDS.
- 1,2-Diacyl-sn-glycerol (ditetradecanoyl, n-C14:0) + ATP → ADP + proton + 1,2-ditetradecanoyl-sn-glycerol 3-phosphate in the cytosol. diacylglycerol kinase (n-C14:0) (EC 2.7.1.107), encoded by Eggerthella_lenta_AB8n2.CDS.456 or Eggerthella_lenta_AB8n2.CDS.456_CDS.
- 1,2-Diacyl-sn-glycerol (ditetradec-7-enoyl, n-C14:1) + ATP → ADP + proton + 1,2-ditetradec-7-enoyl-sn-glycerol 3-phosphate in the cytosol. diacylglycerol kinase (n-C14:1) (EC 2.7.1.107), encoded by Eggerthella_lenta_AB8n2.CDS.456 or Eggerthella_lenta_AB8n2.CDS.456_CDS.
- 1,2-Diacyl-sn-glycerol (dihexadecanoyl, n-C16:0) + ATP → ADP + proton + 1,2-dihexadecanoyl-sn-glycerol 3-phosphate in the cytosol. diacylglycerol kinase (n-C16:0) (EC 2.7.1.107), encoded by Eggerthella_lenta_AB8n2.CDS.456 or Eggerthella_lenta_AB8n2.CDS.456_CDS.
- 1,2-Diacyl-sn-glycerol (dihexadec-9-enoyl, n-C16:1) + ATP → ADP + proton + 1,2-dihexadec-9-enoyl-sn-glycerol 3-phosphate in the cytosol. diacylglycerol kinase (n-C16:1) (EC 2.7.1.107), encoded by Eggerthella_lenta_AB8n2.CDS.456 or Eggerthella_lenta_AB8n2.CDS.456_CDS.
- 1,2-Diacyl-sn-glycerol (dioctadecanoyl, n-C18:0) + ATP → ADP + proton + 1,2-dioctadecanoyl-sn-glycerol 3-phosphate in the cytosol. diacylglycerol kinase (n-C18:0) (EC 2.7.1.107), encoded by Eggerthella_lenta_AB8n2.CDS.456_CDS or Eggerthella_lenta_AB8n2.CDS.456.
- 1,2-Diacyl-sn-glycerol (dioctadec-11-enoyl, n-C18:1) + ATP → ADP + proton + 1,2-dioctadec-11-enoyl-sn-glycerol 3-phosphate in the cytosol. diacylglycerol kinase (n-C18:1) (EC 2.7.1.107), encoded by Eggerthella_lenta_AB8n2.CDS.456_CDS or Eggerthella_lenta_AB8n2.CDS.456.
- ATP + glycerone → ADP + Dihydroxyacetone phosphate + proton in the cytosol. dihydroxyacetone kinase (EC 2.7.1.29), encoded by (Eggerthella_lenta_AB8n2.CDS.62 or Eggerthella_lenta_AB8n2.CDS.62_CDS) or (Eggerthella_lenta_AB8n2.CDS.63 or Eggerthella_lenta_AB8n2.CDS.63_CDS) or (Eggerthella_lenta_AB8n2.CDS.1606_CDS or Eggerthella_lenta_AB8n2.CDS.1566_CDS or Eggerthella_lenta_AB8n2.CDS.1566 or Eggerthella_lenta_AB8n2.CDS.1606).
- (2-Aminoethyl)phosphonate + CTP + proton → CMP-2-aminoethylphosphonate + Diphosphate in the cytosol. Ethanolamine-Phosphate Cytidylyltransferase (EC 2.7.7.14), encoded by Eggerthella_lenta_AB8n2.CDS.1581_CDS or Eggerthella_lenta_AB8n2.CDS.1581.
- sn-Glycero-3-phosphocholine + Water → Choline + Glycerol 3-phosphate + proton in the cytosol. Glycerophosphodiester Phosphodiesterase (Glycerophosphocholine) (EC 3.1.4.2, 3.1.4.46), encoded by Eggerthella_lenta_AB8n2.CDS.637_CDS or Eggerthella_lenta_AB8n2.CDS.637.
- Choline + Nicotinamide adenine dinucleotide phosphate ⇌ betaine aldehyde + proton + Nicotinamide adenine dinucleotide phosphate - reduced in the cytosol. Choline dehydrogenase (NADP), encoded by Eggerthella_lenta_AB8n2.CDS.2478 or Eggerthella_lenta_AB8n2.CDS.2478_CDS.
- 1,2-Dianteisoheptadecanoyl-sn-glycerol + ATP → ADP + proton + 1,2-dianteisoheptadecanoyl-sn-glycerol 3-phosphate (14-methyl-hexadecanoyl, anteiso-C17) in the cytosol. anteisoheptadecanoyl-Diacylglycerol kinase (EC 2.7.1.107), encoded by Eggerthella_lenta_AB8n2.CDS.456 or Eggerthella_lenta_AB8n2.CDS.456_CDS.
- 1,2-Dianteisopentadecanoyl-sn-glycerol + ATP → ADP + proton + 1,2-dianteisopentadecanoyl-sn-glycerol 3-phosphate (12-methyl-tetradecanoyl, anteiso-C15) in the cytosol. anteisopentadecanoyl-Diacylglycerol kinase (EC 2.7.1.107), encoded by Eggerthella_lenta_AB8n2.CDS.456_CDS or Eggerthella_lenta_AB8n2.CDS.456.
- 1,2-Diisoheptadecanoyl-sn-glycerol + ATP → ADP + proton + 1,2-diisoheptadecanoyl-sn-glycerol 3-phosphate (15-methyl-hexadecanoyl, iso-C17) in the cytosol. isoheptadecanoyl-Diacylglycerol kinase (EC 2.7.1.107), encoded by Eggerthella_lenta_AB8n2.CDS.456 or Eggerthella_lenta_AB8n2.CDS.456_CDS.
- 1,2-Diisohexadecanoyl-sn-glycerol + ATP → ADP + proton + 1,2-diisohexadecanoyl-sn-glycerol 3-phosphate (14-methyl-pentadecanoyl, iso-C16) in the cytosol. isohexadecanoyl-Diacylglycerol kinase (EC 2.7.1.107), encoded by Eggerthella_lenta_AB8n2.CDS.456 or Eggerthella_lenta_AB8n2.CDS.456_CDS.
- 1,2-Diisopentadecanoyl-sn-glycerol + ATP → ADP + proton + 1,2-diisopentadecanoyl-sn-glycerol 3-phosphate (13-methyl-tetradecanoyl, iso-C15) in the cytosol. isopentadecanoyl-Diacylglycerol kinase (EC 2.7.1.107), encoded by Eggerthella_lenta_AB8n2.CDS.456 or Eggerthella_lenta_AB8n2.CDS.456_CDS.
- 1,2-Diisotetradecanoyl-sn-glycerol + ATP → ADP + proton + 1,2-diisotetradecanoyl-sn-glycerol 3-phosphate (12-methyl-tridecanoyl, iso-C14) in the cytosol. isotetradecanoyl-Diacylglycerol kinase (EC 2.7.1.107), encoded by Eggerthella_lenta_AB8n2.CDS.456_CDS or Eggerthella_lenta_AB8n2.CDS.456.
- 2-Acyl-Sn-Glycero-3-Phosphocholine ⇌ lysophosphatidylcholine in the cytosol. Lysolecithin 2,3-acylmutase, encoded by Eggerthella_lenta_AB8n2.CDS.1023_CDS or Eggerthella_lenta_AB8n2.CDS.1744_CDS or Eggerthella_lenta_AB8n2.CDS.1023 or Eggerthella_lenta_AB8n2.CDS.1744.
- 1-Acyl-sn-glycero-3-phosphoethanolamine (n-C12:0) + Water → laurate + sn-Glycero-3-phosphoethanolamine + proton in the cytosol. Lysophospholipase L1 (2-acylglycerophosphoethanolamine, n-C12:0) (EC 3.1.1.5), encoded by Eggerthella_lenta_AB8n2.CDS.631_CDS or Eggerthella_lenta_AB8n2.CDS.631 or Eggerthella_lenta_AB8n2.CDS.1316_CDS or Eggerthella_lenta_AB8n2.CDS.1316.
- sn-Glycero-3-phosphoethanolamine + Water → Ethanolamine + Glycerol 3-phosphate + proton in the cytosol. Glycerophosphodiester phosphodiesterase (Glycerophosphoethanolamine) (EC 3.1.4.46), encoded by Eggerthella_lenta_AB8n2.CDS.637 or Eggerthella_lenta_AB8n2.CDS.637_CDS.
- 1-Acyl-sn-glycero-3-phosphoethanolamine (n-C14:0) + Water → sn-Glycero-3-phosphoethanolamine + proton + tetradecanoate (n-C14:0) in the cytosol. Lysophospholipase L1 (2-acylglycerophosphoethanolamine, n-C14:0) (EC 3.1.1.5), encoded by Eggerthella_lenta_AB8n2.CDS.1316 or Eggerthella_lenta_AB8n2.CDS.1316_CDS or Eggerthella_lenta_AB8n2.CDS.631 or Eggerthella_lenta_AB8n2.CDS.631_CDS.
- 1-Acyl-sn-glycero-3-phosphoethanolamine (n-C14:1) + Water → sn-Glycero-3-phosphoethanolamine + proton + tetradecenoate (n-C14:1) in the cytosol. Lysophospholipase L1 (2-acylglycerophosphoethanolamine, n-C14:1) (EC 3.1.1.5), encoded by Eggerthella_lenta_AB8n2.CDS.631 or Eggerthella_lenta_AB8n2.CDS.1316 or Eggerthella_lenta_AB8n2.CDS.1316_CDS or Eggerthella_lenta_AB8n2.CDS.631_CDS.
- 1-Acyl-sn-glycero-3-phosphoethanolamine (n-C16:0) + Water → sn-Glycero-3-phosphoethanolamine + proton + Hexadecanoate (n-C16:0) in the cytosol. Lysophospholipase L1 (2-acylglycerophosphoethanolamine, n-C16:0) (EC 3.1.1.5), encoded by Eggerthella_lenta_AB8n2.CDS.631_CDS or Eggerthella_lenta_AB8n2.CDS.631 or Eggerthella_lenta_AB8n2.CDS.1316_CDS or Eggerthella_lenta_AB8n2.CDS.1316.
- 1-Acyl-sn-glycero-3-phosphoethanolamine (n-C16:1) + Water → sn-Glycero-3-phosphoethanolamine + proton + Hexadecenoate (n-C16:1) in the cytosol. Lysophospholipase L1 (2-acylglycerophosphoethanolamine, n-C16:1) (EC 3.1.1.5), encoded by Eggerthella_lenta_AB8n2.CDS.631_CDS or Eggerthella_lenta_AB8n2.CDS.631 or Eggerthella_lenta_AB8n2.CDS.1316 or Eggerthella_lenta_AB8n2.CDS.1316_CDS.
- 1-Acyl-sn-glycero-3-phosphoethanolamine (n-C18:0) + Water → sn-Glycero-3-phosphoethanolamine + proton + octadecanoate (n-C18:0) in the cytosol. Lysophospholipase L1 (2-acylglycerophosphoethanolamine, n-C18:0) (EC 3.1.1.5), encoded by Eggerthella_lenta_AB8n2.CDS.631_CDS or Eggerthella_lenta_AB8n2.CDS.631 or Eggerthella_lenta_AB8n2.CDS.1316_CDS or Eggerthella_lenta_AB8n2.CDS.1316.
- 1-Acyl-sn-glycero-3-phosphoethanolamine (n-C18:1) + Water → sn-Glycero-3-phosphoethanolamine + proton + octadecenoate (n-C18:1) in the cytosol. Lysophospholipase L1 (2-acylglycerophosphoethanolamine, n-C18:1) (EC 3.1.1.5), encoded by Eggerthella_lenta_AB8n2.CDS.1316 or Eggerthella_lenta_AB8n2.CDS.1316_CDS or Eggerthella_lenta_AB8n2.CDS.631 or Eggerthella_lenta_AB8n2.CDS.631_CDS.
- 1-Acyl-sn-glycero-3-phosphoglycerol (n-C12:0) + Water → laurate + Glycerophosphoglycerol + proton in the cytosol. Lysophospholipase L1 (2-acylglycerophosphoglycerol, n-C12:0) (EC 3.1.1.5), encoded by Eggerthella_lenta_AB8n2.CDS.1316 or Eggerthella_lenta_AB8n2.CDS.1316_CDS or Eggerthella_lenta_AB8n2.CDS.631 or Eggerthella_lenta_AB8n2.CDS.631_CDS.
- Glycerophosphoglycerol + Water → Glycerol 3-phosphate + Glycerol + proton in the cytosol. Glycerophosphodiester phosphodiesterase (Glycerophosphoglycerol) (EC 3.1.4.46), encoded by Eggerthella_lenta_AB8n2.CDS.637_CDS or Eggerthella_lenta_AB8n2.CDS.637.
- 1-Acyl-sn-glycero-3-phosphoglycerol (n-C14:0) + Water → Glycerophosphoglycerol + proton + tetradecanoate (n-C14:0) in the cytosol. Lysophospholipase L1 (2-acylglycerophosphoglycerol, n-C14:0) (EC 3.1.1.5), encoded by Eggerthella_lenta_AB8n2.CDS.631_CDS or Eggerthella_lenta_AB8n2.CDS.1316 or Eggerthella_lenta_AB8n2.CDS.1316_CDS or Eggerthella_lenta_AB8n2.CDS.631.
- 1-Acyl-sn-glycero-3-phosphoglycerol (n-C14:1) + Water → Glycerophosphoglycerol + proton + tetradecenoate (n-C14:1) in the cytosol. Lysophospholipase L1 (2-acylglycerophosphoglycerol, n-C14:1) (EC 3.1.1.5), encoded by Eggerthella_lenta_AB8n2.CDS.1316_CDS or Eggerthella_lenta_AB8n2.CDS.1316 or Eggerthella_lenta_AB8n2.CDS.631 or Eggerthella_lenta_AB8n2.CDS.631_CDS.
- 1-Acyl-sn-glycero-3-phosphoglycerol (n-C16:0) + Water → Glycerophosphoglycerol + proton + Hexadecanoate (n-C16:0) in the cytosol. Lysophospholipase L1 (2-acylglycerophosphoglycerol, n-C16:0) (EC 3.1.1.5), encoded by Eggerthella_lenta_AB8n2.CDS.1316_CDS or Eggerthella_lenta_AB8n2.CDS.1316 or Eggerthella_lenta_AB8n2.CDS.631 or Eggerthella_lenta_AB8n2.CDS.631_CDS.
- 1-Acyl-sn-glycero-3-phosphoglycerol (n-C16:1) + Water → Glycerophosphoglycerol + proton + Hexadecenoate (n-C16:1) in the cytosol. Lysophospholipase L1 (2-acylglycerophosphoglycerol, n-C16:1) (EC 3.1.1.5), encoded by Eggerthella_lenta_AB8n2.CDS.1316_CDS or Eggerthella_lenta_AB8n2.CDS.1316 or Eggerthella_lenta_AB8n2.CDS.631 or Eggerthella_lenta_AB8n2.CDS.631_CDS.
- 1-Acyl-sn-glycero-3-phosphoglycerol (n-C18:0) + Water → Glycerophosphoglycerol + proton + octadecanoate (n-C18:0) in the cytosol. Lysophospholipase L1 (2-acylglycerophosphoglycerol, n-C18:0) (EC 3.1.1.5), encoded by Eggerthella_lenta_AB8n2.CDS.631_CDS or Eggerthella_lenta_AB8n2.CDS.1316 or Eggerthella_lenta_AB8n2.CDS.1316_CDS or Eggerthella_lenta_AB8n2.CDS.631.
- 1-Acyl-sn-glycero-3-phosphoglycerol (n-C18:1) + Water → Glycerophosphoglycerol + proton + octadecenoate (n-C18:1) in the cytosol. Lysophospholipase L1 (2-acylglycerophosphoglycerol, n-C18:1) (EC 3.1.1.5), encoded by Eggerthella_lenta_AB8n2.CDS.631_CDS or Eggerthella_lenta_AB8n2.CDS.631 or Eggerthella_lenta_AB8n2.CDS.1316_CDS or Eggerthella_lenta_AB8n2.CDS.1316.
- 2-dodecanoyl-sn-glycerol 3-phosphate + Water → laurate + Glycerol 3-phosphate + 2 proton in the cytosol. Lysophospholipase L2 (2-acylglycerophosphotidate, n-C12:0) (EC 3.1.1.5), encoded by Eggerthella_lenta_AB8n2.CDS.631 or Eggerthella_lenta_AB8n2.CDS.1316_CDS or Eggerthella_lenta_AB8n2.CDS.1316 or Eggerthella_lenta_AB8n2.CDS.631_CDS.
- 2-tetradecanoyl-sn-glycerol 3-phosphate + Water → Glycerol 3-phosphate + 2 proton + tetradecanoate (n-C14:0) in the cytosol. Lysophospholipase L2 (2-acylglycerophosphotidate, n-C14:0) (EC 3.1.1.5), encoded by Eggerthella_lenta_AB8n2.CDS.1316_CDS or Eggerthella_lenta_AB8n2.CDS.1316 or Eggerthella_lenta_AB8n2.CDS.631 or Eggerthella_lenta_AB8n2.CDS.631_CDS.
- 2-tetradec-7-enoyl-sn-glycerol 3-phosphate + Water → Glycerol 3-phosphate + 2 proton + tetradecenoate (n-C14:1) in the cytosol. Lysophospholipase L2 (2-acylglycerophosphotidate, n-C14:1) (EC 3.1.1.5), encoded by Eggerthella_lenta_AB8n2.CDS.1316_CDS or Eggerthella_lenta_AB8n2.CDS.1316 or Eggerthella_lenta_AB8n2.CDS.631 or Eggerthella_lenta_AB8n2.CDS.631_CDS.
- 2-hexadecanoyl-sn-glycerol 3-phosphate + Water → Glycerol 3-phosphate + 2 proton + Hexadecanoate (n-C16:0) in the cytosol. Lysophospholipase L2 (2-acylglycerophosphotidate, n-C16:0) (EC 3.1.1.5), encoded by Eggerthella_lenta_AB8n2.CDS.631_CDS or Eggerthella_lenta_AB8n2.CDS.631 or Eggerthella_lenta_AB8n2.CDS.1316_CDS or Eggerthella_lenta_AB8n2.CDS.1316.
- 2-hexadec-9-enoyl-sn-glycerol 3-phosphate + Water → Glycerol 3-phosphate + 2 proton + Hexadecenoate (n-C16:1) in the cytosol. Lysophospholipase L2 (2-acylglycerophosphotidate, n-C16:1) (EC 3.1.1.5), encoded by Eggerthella_lenta_AB8n2.CDS.631_CDS or Eggerthella_lenta_AB8n2.CDS.631 or Eggerthella_lenta_AB8n2.CDS.1316_CDS or Eggerthella_lenta_AB8n2.CDS.1316.
- 2-octadecanoyl-sn-glycerol 3-phosphate + Water → Glycerol 3-phosphate + 2 proton + octadecanoate (n-C18:0) in the cytosol. Lysophospholipase L2 (2-acylglycerophosphotidate, n-C18:0) (EC 3.1.1.5), encoded by Eggerthella_lenta_AB8n2.CDS.631 or Eggerthella_lenta_AB8n2.CDS.1316_CDS or Eggerthella_lenta_AB8n2.CDS.1316 or Eggerthella_lenta_AB8n2.CDS.631_CDS.
- 2-octadec-11-enoyl-sn-glycerol 3-phosphate + Water → Glycerol 3-phosphate + 2 proton + octadecenoate (n-C18:1) in the cytosol. Lysophospholipase L2 (2-acylglycerophosphotidate, n-C18:1) (EC 3.1.1.5), encoded by Eggerthella_lenta_AB8n2.CDS.631 or Eggerthella_lenta_AB8n2.CDS.1316 or Eggerthella_lenta_AB8n2.CDS.1316_CDS or Eggerthella_lenta_AB8n2.CDS.631_CDS.
- 2-Acyl-sn-glycero-3-phosphoethanolamine (n-C12:0) + Water → laurate + sn-Glycero-3-phosphoethanolamine + proton in the cytosol. Lysophospholipase L2 (2-acylglycerophosphoethanolamine, n-C12:0) (EC 3.1.1.5), encoded by Eggerthella_lenta_AB8n2.CDS.631 or Eggerthella_lenta_AB8n2.CDS.1316_CDS or Eggerthella_lenta_AB8n2.CDS.1316 or Eggerthella_lenta_AB8n2.CDS.631_CDS.
- 2-Acyl-sn-glycero-3-phosphoethanolamine (n-C14:0) + Water → sn-Glycero-3-phosphoethanolamine + proton + tetradecanoate (n-C14:0) in the cytosol. Lysophospholipase L2 (2-acylglycerophosphoethanolamine, n-C14:0) (EC 3.1.1.5), encoded by Eggerthella_lenta_AB8n2.CDS.631_CDS or Eggerthella_lenta_AB8n2.CDS.631 or Eggerthella_lenta_AB8n2.CDS.1316 or Eggerthella_lenta_AB8n2.CDS.1316_CDS.
- 2-Acyl-sn-glycero-3-phosphoethanolamine (n-C14:1) + Water → sn-Glycero-3-phosphoethanolamine + proton + tetradecenoate (n-C14:1) in the cytosol. Lysophospholipase L2 (2-acylglycerophosphoethanolamine, n-C14:1) (EC 3.1.1.5), encoded by Eggerthella_lenta_AB8n2.CDS.631_CDS or Eggerthella_lenta_AB8n2.CDS.631 or Eggerthella_lenta_AB8n2.CDS.1316 or Eggerthella_lenta_AB8n2.CDS.1316_CDS.
- 2-Acyl-sn-glycero-3-phosphoethanolamine (n-C16:0) + Water → sn-Glycero-3-phosphoethanolamine + proton + Hexadecanoate (n-C16:0) in the cytosol. Lysophospholipase L2 (2-acylglycerophosphoethanolamine, n-C16:0) (EC 3.1.1.5), encoded by Eggerthella_lenta_AB8n2.CDS.631_CDS or Eggerthella_lenta_AB8n2.CDS.1316 or Eggerthella_lenta_AB8n2.CDS.1316_CDS or Eggerthella_lenta_AB8n2.CDS.631.
- 2-Acyl-sn-glycero-3-phosphoethanolamine (n-C16:1) + Water → sn-Glycero-3-phosphoethanolamine + proton + Hexadecenoate (n-C16:1) in the cytosol. Lysophospholipase L2 (2-acylglycerophosphoethanolamine, n-C16:1) (EC 3.1.1.5), encoded by Eggerthella_lenta_AB8n2.CDS.631_CDS or Eggerthella_lenta_AB8n2.CDS.631 or Eggerthella_lenta_AB8n2.CDS.1316_CDS or Eggerthella_lenta_AB8n2.CDS.1316.
- 2-Acyl-sn-glycero-3-phosphoethanolamine (n-C18:0) + Water → sn-Glycero-3-phosphoethanolamine + proton + octadecanoate (n-C18:0) in the cytosol. Lysophospholipase L2 (2-acylglycerophosphoethanolamine, n-C18:0) (EC 3.1.1.5), encoded by Eggerthella_lenta_AB8n2.CDS.631_CDS or Eggerthella_lenta_AB8n2.CDS.1316_CDS or Eggerthella_lenta_AB8n2.CDS.1316 or Eggerthella_lenta_AB8n2.CDS.631.
- 2-Acyl-sn-glycero-3-phosphoethanolamine (n-C18:1) + Water → sn-Glycero-3-phosphoethanolamine + proton + octadecenoate (n-C18:1) in the cytosol. Lysophospholipase L2 (2-acylglycerophosphoethanolamine, n-C18:1) (EC 3.1.1.5), encoded by Eggerthella_lenta_AB8n2.CDS.631 or Eggerthella_lenta_AB8n2.CDS.1316_CDS or Eggerthella_lenta_AB8n2.CDS.1316 or Eggerthella_lenta_AB8n2.CDS.631_CDS.
- 2-Acyl-sn-glycero-3-phosphoglycerol (n-C12:0) + Water → laurate + Glycerophosphoglycerol + proton in the cytosol. Lysophospholipase L2 (2-acylglycerophosphoglycerol, n-C12:0) (EC 3.1.1.5), encoded by Eggerthella_lenta_AB8n2.CDS.631 or Eggerthella_lenta_AB8n2.CDS.1316_CDS or Eggerthella_lenta_AB8n2.CDS.1316 or Eggerthella_lenta_AB8n2.CDS.631_CDS.
- 2-Acyl-sn-glycero-3-phosphoglycerol (n-C14:0) + Water → Glycerophosphoglycerol + proton + tetradecanoate (n-C14:0) in the cytosol. Lysophospholipase L2 (2-acylglycerophosphoglycerol, n-C14:0) (EC 3.1.1.5), encoded by Eggerthella_lenta_AB8n2.CDS.631_CDS or Eggerthella_lenta_AB8n2.CDS.631 or Eggerthella_lenta_AB8n2.CDS.1316 or Eggerthella_lenta_AB8n2.CDS.1316_CDS.
- 2-Acyl-sn-glycero-3-phosphoglycerol (n-C14:1) + Water → Glycerophosphoglycerol + proton + tetradecenoate (n-C14:1) in the cytosol. Lysophospholipase L2 (2-acylglycerophosphoglycerol, n-C14:1) (EC 3.1.1.5), encoded by Eggerthella_lenta_AB8n2.CDS.631_CDS or Eggerthella_lenta_AB8n2.CDS.1316 or Eggerthella_lenta_AB8n2.CDS.1316_CDS or Eggerthella_lenta_AB8n2.CDS.631.
- 2-Acyl-sn-glycero-3-phosphoglycerol (n-C16:0) + Water → Glycerophosphoglycerol + proton + Hexadecanoate (n-C16:0) in the cytosol. Lysophospholipase L2 (2-acylglycerophosphoglycerol, n-C16:0) (EC 3.1.1.5), encoded by Eggerthella_lenta_AB8n2.CDS.631_CDS or Eggerthella_lenta_AB8n2.CDS.1316 or Eggerthella_lenta_AB8n2.CDS.1316_CDS or Eggerthella_lenta_AB8n2.CDS.631.
- 2-Acyl-sn-glycero-3-phosphoglycerol (n-C16:1) + Water → Glycerophosphoglycerol + proton + Hexadecenoate (n-C16:1) in the cytosol. Lysophospholipase L2 (2-acylglycerophosphoglycerol, n-C16:1) (EC 3.1.1.5), encoded by Eggerthella_lenta_AB8n2.CDS.631_CDS or Eggerthella_lenta_AB8n2.CDS.1316_CDS or Eggerthella_lenta_AB8n2.CDS.1316 or Eggerthella_lenta_AB8n2.CDS.631.
- 2-Acyl-sn-glycero-3-phosphoglycerol (n-C18:0) + Water → Glycerophosphoglycerol + proton + octadecanoate (n-C18:0) in the cytosol. Lysophospholipase L2 (2-acylglycerophosphoglycerol, n-C18:0) (EC 3.1.1.5), encoded by Eggerthella_lenta_AB8n2.CDS.1316_CDS or Eggerthella_lenta_AB8n2.CDS.1316 or Eggerthella_lenta_AB8n2.CDS.631 or Eggerthella_lenta_AB8n2.CDS.631_CDS.
- 2-Acyl-sn-glycero-3-phosphoglycerol (n-C18:1) + Water → Glycerophosphoglycerol + proton + octadecenoate (n-C18:1) in the cytosol. Lysophospholipase L2 (2-acylglycerophosphoglycerol, n-C18:1) (EC 3.1.1.5), encoded by Eggerthella_lenta_AB8n2.CDS.631_CDS or Eggerthella_lenta_AB8n2.CDS.1316 or Eggerthella_lenta_AB8n2.CDS.1316_CDS or Eggerthella_lenta_AB8n2.CDS.631.
- N-methylethanolaminium phosphate(1-) + CTP + proton ⇌ CDP-N-methylethanolamine + Diphosphate in the cytosol. CTP:N-methylethanolamine-phosphate cytidylyltransferase, encoded by Eggerthella_lenta_AB8n2.CDS.1529 or Eggerthella_lenta_AB8n2.CDS.1529_CDS or Eggerthella_lenta_AB8n2.CDS.989_CDS or Eggerthella_lenta_AB8n2.CDS.989.
- CTP + O-phosphonatoethanaminium(1-) + proton → CDP-ethanolamine(1-) + Diphosphate in the cytosol. Phosphoethanolamine Cytidyltransferase (EC 2.7.7.14), encoded by Eggerthella_lenta_AB8n2.CDS.1581_CDS or Eggerthella_lenta_AB8n2.CDS.1581.
- 1-alkyl 2-acylglycerol + CDP-ethanolamine(1-) + proton → 1-alkyl 2-acylglycerol 3-phosphoethanolamine + CMP + Water in the cytosol. Alkyl Acylglycerol Phosphoethanolamine Transferase, encoded by Eggerthella_lenta_AB8n2.CDS.826_CDS or Eggerthella_lenta_AB8n2.CDS.826.